1841481 (GEMsforTrophicLevels): Beta oxidation of unsaturated fatty acids (n-9) (mitochondrial)
Organism: Seriola lalandi dorsalis
21 reactions and 17 genes.

1. Medium-Chain Acyl Coenzyme A Dehydrogenase, EC 1.3.8.7, 1.3.8.8, 1.3.8.9, 1.3.99.-
   (13Z)-docosenoyl-CoA + FAD -> FADH2 + trans,cis-2,13-docosadienoyl-CoA  (mitochondria)
   Genes: ENSSLDG00000005160 or acadl or acadm or acad9 or acadvl

2. Enoyl Coenzyme A Hydratase, EC 4.2.1.17
   H2O + trans,cis-2,13-docosadienoyl-CoA -> 3(S)-hydroxy-13-cis-docosenoyl-CoA  (mitochondria)
   Genes: (ENSSLDG00000001555 or echs1) and ehhadh and hadhab

3. 3-Hydroxyacyl Coenzyme A Dehydrogenase, EC 1.1.1.35, 1.1.1.211
   3(S)-hydroxy-13-cis-docosenoyl-CoA + NAD+ -> 3-oxo-13cis-docosenoyl-CoA + H+ + NADH  (mitochondria)
   Genes: hsd17b10 and hadhab and hadh

4. Acetyl Coenzyme A C-Acyltransferase, EC 2.3.1.16, 1.1.1.211
   3-oxo-13cis-docosenoyl-CoA + CoA -> (11Z)-eicosenoyl-CoA + acetyl-CoA  (mitochondria)
   Genes: acaa2 and hadhb and hadhab

5. Medium-Chain Acyl Coenzyme A Dehydrogenase, EC 1.3.8.7, 1.3.8.8, 1.3.8.9, 1.3.99.-
   (11Z)-eicosenoyl-CoA + FAD -> FADH2 + trans,cis-2,11-eicosadienoyl-CoA  (mitochondria)
   Genes: ENSSLDG00000005160 or acadl or acadm or acad9 or acadvl

6. Enoyl Coenzyme A Hydratase, EC 4.2.1.17
   H2O + trans,cis-2,11-eicosadienoyl-CoA -> 3(S)-hydroxy-11-cis-eicosenoyl-CoA  (mitochondria)
   Genes: (ENSSLDG00000001555 or echs1) and ehhadh and hadhab

7. 3-Hydroxyacyl Coenzyme A Dehydrogenase, EC 1.1.1.35, 1.1.1.211
   3(S)-hydroxy-11-cis-eicosenoyl-CoA + NAD+ -> 3-oxo-11-cis-eicosenoyl-CoA + H+ + NADH  (mitochondria)
   Genes: hsd17b10 and hadhab and hadh

8. Acetyl Coenzyme A C-Acyltransferase, EC 2.3.1.16, 1.1.1.211
   3-oxo-11-cis-eicosenoyl-CoA + CoA -> acetyl-CoA + oleoyl-CoA  (mitochondria)
   Genes: acaa2 and hadhb and hadhab

9. HMR_3226, EC 1.3.8.7, 1.3.8.8, 1.3.8.9, 1.3.99.-
   FAD + oleoyl-CoA -> FADH2 + trans,cis-octadeca-2,9-dienoyl-CoA  (mitochondria)
   Genes: ENSSLDG00000005160 or acadl or acadm or acad9 or acadvl

10. HMR_3227, EC 4.2.1.17
   H2O + trans,cis-octadeca-2,9-dienoyl-CoA -> (S)-3-hydroxyoleyleoyl-CoA  (mitochondria)
   Genes: (ENSSLDG00000001555 or echs1) and ehhadh and hadhab

11. HMR_3228, EC 1.1.1.35, 1.1.1.211
   (S)-3-hydroxyoleyleoyl-CoA + NAD+ -> 3-oxooleoyl-CoA + H+ + NADH  (mitochondria)
   Genes: hsd17b10 and hadhab and hadh

12. Acetyl Coenzyme A C-Acyltransferase, EC 2.3.1.16, 1.1.1.211
   3-oxooleoyl-CoA + CoA -> 7-hexadecenoyl-CoA + acetyl-CoA  (mitochondria)
   Genes: acaa2 and hadhb and hadhab

13. Medium-Chain Acyl Coenzyme A Dehydrogenase, EC 1.3.8.7, 1.3.8.8, 1.3.8.9, 1.3.99.-
   7-hexadecenoyl-CoA + FAD -> FADH2 + trans,cis-hexadeca-2,7-dienoyl-CoA  (mitochondria)
   Genes: ENSSLDG00000005160 or acadl or acadm or acad9 or acadvl
   Evidence: PMID 1047780, 8973539, 11135616

14. Enoyl Coenzyme A Hydratase, EC 4.2.1.17
   H2O + trans,cis-hexadeca-2,7-dienoyl-CoA -> (S)-3-hydroxy-7-hexadecenoyl-CoA  (mitochondria)
   Genes: (ENSSLDG00000001555 or echs1) and ehhadh and hadhab
   Evidence: PMID 9920399, 10407780, 9568246, 7923814

15. 3-Hydroxyacyl Coenzyme A Dehydrogenase, EC 1.1.1.35, 1.1.1.211
   (S)-3-hydroxy-7-hexadecenoyl-CoA + NAD+ -> 3-oxo-7-hexadecenoyl-CoA + H+ + NADH  (mitochondria)
   Genes: hsd17b10 and hadhab and hadh
   Evidence: PMID 7923814, 8319713, 11427448, 9920399

16. Acetyl Coenzyme A C-Acyltransferase, EC 2.3.1.16, 1.1.1.211
   3-oxo-7-hexadecenoyl-CoA + CoA -> 5-tetradecenoyl-CoA + acetyl-CoA  (mitochondria)
   Genes: acaa2 and hadhb and hadhab
   Evidence: PMID 7923814, 9920399, 9568246

17. Medium-Chain Acyl Coenzyme A Dehydrogenase, EC 1.3.8.7, 1.3.8.8, 1.3.8.9, 1.3.99.-
   5-tetradecenoyl-CoA + FAD -> FADH2 + trans,cis-myristo-2,5-dienoyl-CoA  (mitochondria)
   Genes: ENSSLDG00000005160 or acadl or acadm or acad9 or acadvl
   Evidence: PMID 1047780, 8973539, 11135616

18. Enoyl Coenzyme A Hydratase, EC 4.2.1.17
   H2O + trans,cis-myristo-2,5-dienoyl-CoA -> cis-(3S)-hydroxytetradec-5-enoyl-CoA  (mitochondria)
   Genes: (ENSSLDG00000001555 or echs1) and ehhadh and hadhab
   Evidence: PMID 9568246, 7923814, 9920399, 10407780

19. 3-Hydroxyacyl Coenzyme A Dehydrogenase, EC 1.1.1.35, 1.1.1.211
   cis-(3S)-hydroxytetradec-5-enoyl-CoA + NAD+ -> 3-oxomyrist-5-enoyl-CoA + H+ + NADH  (mitochondria)
   Genes: hsd17b10 and hadhab and hadh
   Evidence: PMID 8319713, 11427448, 9920399, 7923814

20. Acetyl Coenzyme A C-Acyltransferase, EC 2.3.1.16, 1.1.1.211
   3-oxomyrist-5-enoyl-CoA + CoA -> (3Z)-dodecenoyl-CoA + acetyl-CoA  (mitochondria)
   Genes: acaa2 and hadhb and hadhab
   Evidence: PMID 9920399, 9568246, 7923814

21. HMR_3239, EC 5.3.3.8, 5.3.3.-
   (2E)-dodecenoyl-CoA <-> (3Z)-dodecenoyl-CoA  (mitochondria)
   Genes: ech1 or LOC111650806 or eci1 or ENSSLDG00000018032
   Evidence: PMID 8486162

Genes: ENSSLDG00000005160, acadl, acadm, acad9, acadvl, ENSSLDG00000001555, echs1, ehhadh, hadhab, hsd17b10, hadh, acaa2, hadhb, ech1, LOC111650806, eci1, ENSSLDG00000018032